Organism: Mus musculus (translated from human by orthology)

Regulation collected from pathway and interaction resources:
- Aurka (Aurora kinase A) activates [this gene product] [HINT, HPRD, Kinexus, PhosphoPoint, PhosphoSite, RLIMS-P, SIGNOR, Sparser, dbPTM, iPTMnet, phosphoELM; PMID 15147269, 21118956, 21788394, 21822051, 25482410, 33451333, 10673337]
- Mob1b (MOB kinase activator 1B) activates [this gene product] [HINT, IntAct, SIGNOR; PMID 19739119, 19919647, 32707033, 33961781, 21084559]
- Stk3 (Serine/threonine-protein kinase 3) activates [this gene product] [HPRD, KEGG, REACH, SIGNOR, SPIKE, Sparser, iPTMnet; PMID 15688006, 21808241, 21832154, 23431053, 26898830]
- Stk4 (Serine/threonine-protein kinase 4) activates [this gene product] [HINT, Lit-BM-17, PhosphoSite, REACH, SIGNOR, Sparser, iPTMnet; PMID 26578655, 26898830, 24255178, 21808241, 23431053]
- Mob1a (MOB kinase activator 1A) activates [this gene product] [HINT, IntAct, SIGNOR; PMID 19739119, 24255178, 33961781, 21084559]
- [this gene product] acts on [this gene product] [HINT, Lit-BM-17, iPTMnet; PMID 25670202, 26578655, 24255178]
- Chek1 (Serine/threonine-protein kinase Chk1) acts on [this gene product] [HINT, PhosphoSite, REACH, RLIMS-P, Sparser, iPTMnet; PMID 21118956, 23886938]
- Nf2 (Merlin) activates [this gene product] [HINT, Lit-BM-17, SIGNOR; PMID 26045165, 24012335]
- Amotl2 activates [this gene product] [SIGNOR; PMID 34404733]
- Chek2 (Serine/threonine-protein kinase Chk2) acts on [this gene product] [HPRD, PhosphoSite, iPTMnet, phosphoELM; PMID 30800215]
- Dcaf1 (DDB1- and CUL4-associated factor 1) inhibits [this gene product] [SIGNOR; PMID 25026211]
- Prkaca (cAMP-dependent protein kinase catalytic subunit alpha) activates [this gene product] [SIGNOR; PMID 23644383]
- Tp53 (Cellular tumor antigen p53) activates [this gene product] [SPIKE; PMID 17015431]
- Signalling regulators without a cited paper, each inhibits [this gene product]: Wtip [KEGG]
- Ar (Androgen receptor) induces transcription of [this gene product] [ExTRI, HTRIdb; PMID 15131260, 20610535]
- Foxp3 (Forkhead box protein P3) induces transcription of [this gene product] [ExTRI, NTNU.Curated; PMID 21278236]
- Tp73 (Tumor protein p73) regulates transcription of [this gene product] [HTRIdb; PMID 21245298]
- Zfp36 (mRNA decay activator protein ZFP36) represses transcription of [this gene product] [HTRIdb, TRRUST; PMID 20335167]
- Binding partners, no direction known: Ajuba [DOMINO, HINT, HPRD, IntAct, Lit-BM-17, SPIKE; PMID 16413547, 33961781, 20303269]; Rassf1 [HINT, Lit-BM-17; PMID 26578655]; Siah2 [DIP, IntAct; PMID 25438054]

Target: Lats2
Identifier: G3UWQ0